Pathway: Nucleotide excision repair - Burkholderia savannae
KEGG pathway bsav03420
Organism: Burkholderia savannae (Prokaryotes > Bacteria > Betaproteobacteria > Burkholderia)
Derived from the reference map by orthology, which does not show that the pathway is active here.
Class: Genetic Information Processing > Replication and repair

Nucleotide excision repair (NER) is a mechanism to recognize and repair bulky DNA damage caused by compounds, environmental carcinogens, and exposure to UV-light. In humans hereditary defects in the NER pathway are linked to at least three diseases: xeroderma pigmentosum (XP), Cockayne syndrome (CS), and trichothiodystrophy (TTD). The repair of damaged DNA involves at least 30 polypeptides within two different sub-pathways of NER known as transcription-coupled repair (TCR-NER) and global genome repair (GGR-NER). TCR refers to the expedited repair of lesions located in the actively transcribed strand of genes by RNA polymerase II (RNAP II). In GGR-NER the first step of damage recognition involves XPC-hHR23B complex together with XPE complex (in prokaryotes, uvrAB complex). The following steps of GGR-NER and TCR-NER are similar.

Genes:
* WS86_08045: transcription-repair coupling factor [K03723; EC 5.6.2.4]
* WS86_11340: excinuclease ABC subunit A [K03701]
* WS86_16135: ABC-ATPase UvrA [K03701]
* WS86_20670: excinuclease ABC subunit B [K03702]
* WS86_06285: excinuclease ABC subunit C [K03703]
* WS86_10865: DNA helicase II [K03657; EC 5.6.2.4]
* WS86_15225: hypothetical protein [K03657; EC 5.6.2.4]
* WS86_27970: DNA polymerase I [K02335; EC 2.7.7.7]
* ligA (WS86_07675): aromatic ring-opening dioxygenase LigA [K01972; EC 6.5.1.2]
* WS86_23020: ATP-dependent DNA helicase [K10844; EC 5.6.2.3]
